Organism: Azospirillum cavernae. Proteins placed by automatic annotation (unreviewed entries).

Member: cytochrome-c oxidase (EC 7.1.1.9). Genes: ccoN (D3877_16425, A0A418VX54), ctaD (D3877_03240, A0A418W0Y8)
  4 Fe(II)-[cytochrome c] + O2 + 8 H(+)(in) = 4 Fe(III)-[cytochrome c] + 2 H2O + 4 H(+)(out) [RHEA:11436]
Other members. Genes: ccoP (D3877_16440, A0A418VX13)

Pathway: oxidative phosphorylation (energy metabolism) in Azospirillum cavernae.
